Organism: Erpornis zantholeuca. Proteins placed by automatic annotation (unreviewed entries).

Sub-pathway: UDP-alpha-D-glucuronate from UDP-alpha-D-glucose
Step 1 of 1: UDP-glucose 6-dehydrogenase (EC 1.1.1.22). Genes: Ugdh (ERPZAN_R05413, A0A7L2XCY1)
  UDP-alpha-D-glucose + 2 NAD(+) + H2O = UDP-alpha-D-glucuronate + 2 NADH + 3 H(+) [RHEA:23596]

Pathway: UDP-alpha-D-glucuronate biosynthesis (nucleotide-sugar biosynthesis) in Erpornis zantholeuca.
